Vesicle trafficking > ER export trafficking > protein cargo receptor activities > P24 GPI-anchor protein cargo receptor complex > component p24-beta
Brassica rapa, MapMan bin assignment (PLAZA 5.0)

Identifier: 22.1.2.1.1
Parent bin: Vesicle trafficking > ER export trafficking > protein cargo receptor activities > P24 GPI-anchor protein cargo receptor complex

Genes assigned to this bin (6):
BraA01t03358Z, BraA05t21471Z, BraA03t13443Z, BraA05t22779Z, BraA01t04365Z, BraA03t12719Z
